Organism: Gossypium arboreum
Source: PlantGSEA

Genes (5):
Cotton_A_18611 Cotton_A_35873 Cotton_A_24263 Cotton_A_34580 Cotton_A_01276

Gene set: LAMMER_KINASE_FAMILY_PPC:4.5.6
PPC:4.5.6 LAMMER Kinase Family
